# DNA damage response > interstrand crosslink (ICL) repair > dsDNA helicase (FANCJ)

Organism: Aquilegia oxysepala
Source: MapMan bin assignment (PLAZA 5.0)

Genes assigned to this bin (1):
- Aqoxy5G01007

Identifier: 14.8.2
Parent bin: DNA damage response > interstrand crosslink (ICL) repair
